Carbohydrate-active enzymes of one genome, by CAZy family (locus or protein name [GenBank protein]).
Glycoside Hydrolases (GH) in 113 proteins; GlycosylTransferases (GT) in 48 proteins; Polysaccharide Lyases (PL) in 12 proteins; Carbohydrate Esterases (CE) in 5 proteins; Auxiliary Activitys (AA) in 1 proteins; Carbohydrate-Binding Modules (CBM) in 73 proteins

GH1
  LQZ07_01080 [UQN43098.1]
GH2
  LQZ07_04425 [UQN43722.1]
  LQZ07_16600 [UQN41390.1]
  LQZ07_21355 (fragment) [UQN42292.1]
  LQZ07_17240 [UQN41505.1]
  LQZ07_05870 [UQN43998.1]
  LQZ07_21570 (fragment) [UQN42335.1]
GH3
  LQZ07_15095 (NagZ) [UQN41092.1]
  LQZ07_03045 [UQN43470.1]
GH4
  LQZ07_19570 [UQN41952.1]
GH5
  LQZ07_00495 [UQN42985.1]
  LQZ07_10230 [UQN44814.1]
GH5+CBM2
  LQZ07_07655 [UQN44338.1]
GH5+CBM27
  LQZ07_22490 [UQN42511.1]
  LQZ07_22470 [UQN42507.1]
GH5+CBM59
  LQZ07_22380 [UQN42490.1]
GH8
  LQZ07_08955 [UQN44573.1]
  LQZ07_17215 [UQN41501.1]
GH9+CBM3+CBM2
  LQZ07_07650 [UQN44337.1]
  LQZ07_07660 [UQN44339.1]
GH10
  LQZ07_20510 [UQN42127.1]
  LQZ07_06555 [UQN44131.1]
GH11
  LQZ07_16585 [UQN41387.1]
GH13
  LQZ07_12690 (GlgB) [UQN40646.1]
  LQZ07_02710 [UQN43406.1]
  LQZ07_14260 [UQN40937.1]
  LQZ07_24275 (GlgX) [UQN42850.1]
  LQZ07_02665 (fragment) [UQN43397.1]
  LQZ07_03095 [UQN43480.1]
  LQZ07_09410 [UQN44664.1]
  LQZ07_00035 [UQN42903.1]
  LQZ07_02670 (fragment) [UQN43398.1]
  LQZ07_11375 [UQN45036.1]
  LQZ07_06240 [UQN44070.1]
  LQZ07_12695 (GlgX) [UQN40647.1]
  LQZ07_02715 (fragment) [UQN43407.1]
  LQZ07_16685 [UQN41407.1]
  LQZ07_06375 [UQN44097.1]
  LQZ07_06905 [UQN44195.1]
GH13+CBM20
  LQZ07_09425 [UQN44667.1]
GH13+CBM26+CBM26
  LQZ07_02675 [UQN43399.1]
GH13+CBM69
  LQZ07_01960 [UQN43262.1]
GH14+GH14
  LQZ07_18840 [UQN41810.1]
GH16
  LQZ07_20990 [UQN42219.1]
  LQZ07_13665 (fragment) [UQN45267.1]
  LQZ07_20935 [UQN42209.1]
  LQZ07_22695 [UQN42551.1]
  LQZ07_11105 [UQN44983.1]
GH16+CBM102
  LQZ07_20995 [UQN42220.1]
GH16+CBM13
  LQZ07_05810 [UQN43986.1]
  LQZ07_21240 [UQN42269.1]
GH16+CBM6+CBM6
  LQZ07_08690 [UQN44522.1]
GH16+CBM6+CBM6+CBM6
  LQZ07_09150 [UQN44612.1]
GH17
  LQZ07_20940 [UQN42210.1]
GH18+CBM5
  LQZ07_14340 [UQN40952.1]
GH23
  LQZ07_17355 [UQN41527.1]
  LQZ07_12925 [UQN40690.1]
  LQZ07_16635 [UQN41397.1]
  LQZ07_08080 (MltF) [UQN44417.1]
GH23+CBM50+CBM50+CBM50
  LQZ07_08110 [UQN44423.1]
GH26
  LQZ07_22340 [UQN42482.1]
GH26+CBM31+CBM31
  LQZ07_00750 [UQN43034.1]
GH26+CBM59
  LQZ07_22360 [UQN42486.1]
GH30
  LQZ07_06195 [UQN44061.1]
GH31
  LQZ07_20480 [UQN42121.1]
  LQZ07_03090 [UQN43479.1]
GH36
  LQZ07_16595 [UQN41389.1]
  LQZ07_14750 [UQN41030.1]
  LQZ07_04440 [UQN43725.1]
  LQZ07_06020 [UQN44028.1]
GH38
  LQZ07_14265 [UQN40938.1]
GH43
  LQZ07_23315 [UQN42668.1]
GH43+CBM91
  LQZ07_09480 [UQN44678.1]
GH48+CBM2
  LQZ07_17760 [UQN41597.1]
  LQZ07_17765 [UQN41598.1]
GH50
  LQZ07_05860 [UQN43996.1]
  LQZ07_05890 [UQN44002.1]
  LQZ07_05920 [UQN44008.1]
  LQZ07_05895 [UQN44003.1]
GH52
  LQZ07_02890 [UQN43440.1]
GH73
  LQZ07_15865 (FlgJ) [UQN41245.1]
GH77
  LQZ07_12685 (MalQ) [UQN40645.1]
GH86+CBM99+CBM99+CBM99+CBM13
  LQZ07_10350 [UQN44838.1]
GH88
  LQZ07_11585 [UQN45077.1]
GH94
  LQZ07_01090 [UQN43100.1]
  LQZ07_18765 [UQN41795.1]
GH103
  LQZ07_11730 [UQN45104.1]
  LQZ07_17125 (MltB) [UQN41483.1]
GH108
  LQZ07_21415 [UQN42304.1]
GH116
  LQZ07_01095 [UQN43101.1]
GH117
  LQZ07_05875 [UQN43999.1]
GH118
  LQZ07_09245 [UQN44631.1]
GH119+CBM25
  α-amylase (AgaGH119; LQZ07_19860) [UQN42000.1]
GH130
  LQZ07_22430 [UQN42499.1]
  LQZ07_22425 [UQN42498.1]
GH149
  LQZ07_20975 [UQN42216.1]
GH167+CBM99+CBM13
  LQZ07_12270 [UQN45200.1]
GHnc
  LQZ07_13370 [UQN40770.1]
  LQZ07_17420 [UQN45280.1]
  LQZ07_17130 [UQN41484.1]
  LQZ07_13945 (MltG) [UQN40876.1]
GT1
  LQZ07_04705 [UQN43773.1]
GT2
  LQZ07_04490 [UQN43734.1]
  LQZ07_21810 [UQN42383.1]
  LQZ07_11050 [UQN44972.1]
  LQZ07_23645 [UQN42731.1]
  LQZ07_23700 [UQN42741.1]
  LQZ07_11045 [UQN44971.1]
  LQZ07_21850 [UQN42391.1]
  LQZ07_16020 [UQN41275.1]
  LQZ07_05350 [UQN43896.1]
  LQZ07_01160 (ArnC) [UQN43114.1]
  LQZ07_23730 [UQN42747.1]
  LQZ07_10900 [UQN44943.1]
  LQZ07_15760 [UQN41224.1]
  LQZ07_11035 [UQN44969.1]
  LQZ07_16215 [UQN41314.1]
GT4
  LQZ07_16010 [UQN41273.1]
  LQZ07_16205 [UQN41312.1]
  LQZ07_21085 [UQN42238.1]
  LQZ07_21830 [UQN42387.1]
  LQZ07_21820 [UQN42385.1]
  LQZ07_10895 [UQN44942.1]
  LQZ07_21080 [UQN42237.1]
  LQZ07_16210 [UQN41313.1]
  LQZ07_10990 [UQN44960.1]
  LQZ07_16850 [UQN41439.1]
  LQZ07_16095 [UQN41290.1]
GT4+CE4
  LQZ07_23640 [UQN42730.1]
GT5
  LQZ07_18615 (GlgA) [UQN41767.1]
GT9
  LQZ07_23725 [UQN42746.1]
  LQZ07_23695 (WaaF) [UQN42740.1]
  LQZ07_23665 [UQN42735.1]
  LQZ07_23740 [UQN42749.1]
GT19
  LQZ07_09875 (LpxB) [UQN44755.1]
GT28
  LQZ07_05090 (MurG) [UQN43844.1]
GT30
  LQZ07_23715 (WaaA) [UQN42744.1]
GT35
  LQZ07_12960 [UQN40697.1]
GT51
  LQZ07_03905 [UQN43632.1]
  LQZ07_18715 (MtgA) [UQN41786.1]
  LQZ07_21345 (MrcB) [UQN42290.1]
GT81
  LQZ07_16655 [UQN41401.1]
GT83
  LQZ07_01145 (ArnT) [UQN43111.1]
GT119
  LQZ07_05085 (FtsW) [UQN43843.1]
  LQZ07_17120 (RodA) [UQN41482.1]
GT121
  LQZ07_11040 [UQN44970.1]
GTnc
  LQZ07_11065 [UQN44975.1]
  LQZ07_15800 [UQN41232.1]
  LQZ07_16015 [UQN41274.1]
PL6+CBM16+CBM106
  alginate lyase 6A (Aly6A; LQZ07_09250) [UQN44632.1]
PL7
  alginate lyase 7A5 (Aly7A5; LQZ07_14895) [UQN41055.1]
  polyM-specific alginate lyase 7A1 (Aly7A1; LQZ07_04225) [UQN43690.1]
  alginate lyase 7A2 (Aly7A2; LQZ07_11570) [UQN45074.1]
  polyG-specific alginate lyase 7A3 (Aly7A3; LQZ07_11580) [UQN45076.1]
  polyM-specific alginate lyase 7A4 (Aly7A4; LQZ07_14510) [UQN40985.1]
PL17
  oligoalginate lyase (Oal17A2; LQZ07_11290) [UQN45019.1]
  oligoalginate lyase (specificly acting on disaccharides) (Oal17A1; LQZ07_11285) [UQN45018.1]
PL38
  alginate lyase 38A (Aly38A; LQZ07_11395) [UQN45040.1]
CE4
  LQZ07_10720 (PuuE) [UQN44908.1]
  LQZ07_21825 [UQN42386.1]
CE9
  LQZ07_11805 (NagA) [UQN45119.1]
CE11
  LQZ07_05120 (LpxC) [UQN43850.1]
AA10+CBM2
  LQZ07_06290 [UQN44080.1]
CBM2
  LQZ07_06920 (fragment) [UQN45238.1]
CBM2+GH5
  LQZ07_11555 [UQN45071.1]
CBM4
  LQZ07_02875 [UQN43437.1]
  LQZ07_02860 [UQN43434.1]
  LQZ07_02880 [UQN43438.1]
  LQZ07_02865 [UQN43435.1]
CBM4+GH9
  LQZ07_03625 [UQN43582.1]
CBM5+CBM73+GH19
  LQZ07_04410 [UQN43719.1]
CBM5+GH5+CBM35+GH5
  LQZ07_22495 [UQN42512.1]
CBM6
  LQZ07_02800 [UQN43422.1]
CBM6+CBM6+CBM6+GH86
  LQZ07_12275 [UQN40571.1]
CBM6+GH26
  LQZ07_10120 [UQN44795.1]
CBM13
  LQZ07_17920 [UQN41628.1]
CBM16
  LQZ07_06450 [UQN44111.1]
CBM21
  LQZ07_02805 [UQN43423.1]
CBM22
  LQZ07_06530 [UQN44126.1]
  LQZ07_06540 [UQN44128.1]
CBM32+PL7
  alginate lyase 7B2 (Aly7B2; LQZ07_16630) [UQN41396.1]
  alginate lyase 7B1 (Aly7B1; LQZ07_07505) [UQN44308.1]
CBM34+GH13
  LQZ07_12870 (MalZ) [UQN40680.1]
CBM35
  LQZ07_14425 [UQN40969.1]
  LQZ07_04375 [UQN43712.1]
CBM36+GH8+CBM6
  LQZ07_07330 [UQN44275.1]
CBM36+GH8+CBM6+CBM2
  LQZ07_07325 [UQN44274.1]
CBM41+CBM48+GH13
  LQZ07_07970 (PulA) [UQN44398.1]
CBM41+CBM48+GH13+CBM69+CBM41+GH13
  LQZ07_23945 (PulA) [UQN42789.1]
CBM48+GH13
  LQZ07_01465 (PulA) [UQN43172.1]
CBM50
  LQZ07_01005 [UQN43083.1]
  LQZ07_17535 [UQN41554.1]
  LQZ07_22200 [UQN42457.1]
CBM101
  LQZ07_11330 [UQN45027.1]
CBM102+CBM102
  LQZ07_20945 [UQN45301.1]
CBM106
  LQZ07_00755 [UQN43035.1]
CBMnc+PL7
  alginate lyase 7C (Aly7C; LQZ07_09115) [UQN44605.1]

This is Agarivorans sp. B2Z047.